Organism: Marchantia polymorpha
Source: MapMan bin assignment (PLAZA 5.0)

Genes assigned to this bin (1):
- Mapoly0033s0094

MapMan bin: Cellular respiration > tricarboxylic acid cycle > succinate dehydrogenase complex > components > component SDH5
Identifier: 2.3.6.1.5
Parent bin: Cellular respiration > tricarboxylic acid cycle > succinate dehydrogenase complex > components
